A KEGG organism pathway
Organism: Nocardia brasiliensis (Prokaryotes > Bacteria > Actinomycetota > Nocardia)
The steps and any description are KEGG's general ones. This genome's genes are matched to them by orthology.

[Reactions]
- L-Glutamate => L-Glutamyl 5-phosphate. ATP + L-Glutamate <=> ADP + L-Glutamyl 5-phosphate (R00239, EC 2.7.2.11). Catalysed by glutamate 5-kinase: O3I_009050.
- L-Glutamyl 5-phosphate => L-Glutamate 5-semialdehyde. L-Glutamate 5-semialdehyde + Orthophosphate + NADP+ <=> L-Glutamyl 5-phosphate + NADPH + H+ (R03313, EC 1.2.1.41). Catalysed by glutamate-5-semialdehyde dehydrogenase: proA (O3I_009245).

Name of this pathway: Carbapenem biosynthesis - Nocardia brasiliensis
KEGG pathway nbr00332
Class: Metabolism > Biosynthesis of other secondary metabolites
